Organism: Rattus norvegicus (translated from human by orthology)

Regulation collected from pathway and interaction resources:
- [this gene product] acts on [this gene product] [CellChatDB, CellPhoneDB, HINT, HuRI, ICELLNET, IntAct, Lit-BM-17; PMID 11590190, 21982860, 26483485, 35922511, 32296183]
- Ceacam1 (Cell adhesion molecule CEACAM1) acts on [this gene product] [CellChatDB, CellPhoneDB, HPRD, ICELLNET, Lit-BM-17; PMID 21982860, 8018919, 35922511]
- Ceacam12 acts on [this gene product] [Cellinker, Lit-BM-17; PMID 32589946, 21982860]
- Itga1 (Integrin alpha-1) acts on [this gene product] [Cellinker; PMID 32589946]
- Ctnnb1 induces transcription of [this gene product] [TFactS; PMID 15890249]
- Transcription factors without a cited paper, each regulates transcription of [this gene product]: Usf2 [ENCODE-distal, JASPAR, RegNetwork, TRED, DoRothEA confidence C]

Target: Ceacam6
Identifier: B3Y574